Pathway: Type I polyketide structures - Streptomyces avermitilis
KEGG pathway sma01052
Organism: Streptomyces avermitilis (Prokaryotes > Bacteria > Actinomycetota > Streptomyces)
The steps and any description are KEGG's general ones. This genome's genes are matched to them by orthology.
Class: Metabolism > Metabolism of terpenoids and polyketides

## Genes
aveA1 (SAVERM_938): type I polyketide synthase AVES 1 [K14371]
aveA2 (SAVERM_939): type I polyketide synthase AVES 2 [K24567]
aveA3 (SAVERM_942): type I polyketide synthase AVES 3 [K24568]
aveA4 (SAVERM_943): type I polyketide synthase AVES 4 [K24569]
aveE (SAVERM_941): cytochrome P450 hydroxylase [K14372; EC 1.14.-.-]
aveF (SAVERM_936): C-5 ketoreductase [K14373]
aveD (SAVERM_937): C5-O-methyltransferase [K14374; EC 2.1.1.-]
aveBI (SAVERM_945): dTDP-L-oleandrose transferase (glycosyltransferase) [K14375; EC 2.4.1.-]

## Compounds on the reference map, across all species
Tacrolimus; Tylosin; Rifamycin B; Erythromycin; Oleandomycin; Amphotericin B; Candicidin D; Sirolimus; Natamycin; Soraphen A; Avermectin A1a; Methymycin; Pikromycin; Ansamitocin P-3; Immunomycin; Stigmatellin A; Mycolactone; Niddamycin; Epothilone A; Nystatin A1; Myxalamid S; Mycolactone C; Mycolactone D; Mycolactone E; Mycolactone F

## Related pathways
Biosynthesis of 12-, 14- and 16-membered macrolides
